EMBL GEMs bacterium 2013Arg42i 2013Ark11: Pentose phosphate pathway
Organism: bacterium 2013Arg42i 2013Ark11
6 reactions and 4 genes.
The model file names no subsystems; reactions are grouped by the subsystem or pathway that their identifiers have in BiGG, VMH, KEGG or MetaCyc, so a group may be only a fragment of its pathway.

1. Ribose-5-phosphate isomerase (RPI), EC 5.3.1.6
   Alpha-D-Ribose 5-phosphate <-> D-Ribulose 5-phosphate  (cytosol)
   Genes: WP_092342970.1

2. Ribulose 5-phosphate 3-epimerase (RPE), EC 5.1.3.1
   D-Ribulose 5-phosphate <-> D-Xylulose 5-phosphate  (cytosol)
   Genes: WP_092342907.1

3. Transketolase (TKT1), EC 2.2.1.1
   Alpha-D-Ribose 5-phosphate + D-Xylulose 5-phosphate <-> Glyceraldehyde 3-phosphate + Sedoheptulose 7-phosphate  (cytosol)
   Genes: WP_092490489.1

4. Transketolase (TKT2), EC 2.2.1.1
   D-Erythrose 4-phosphate + D-Xylulose 5-phosphate <-> D-Fructose 6-phosphate + Glyceraldehyde 3-phosphate  (cytosol)
   Genes: WP_092490489.1

5. Phosphofructokinase (s7p) (PFK_3), EC 2.7.1.11
   ATP + Sedoheptulose 7-phosphate -> ADP + H+ + Sedoheptulose 1,7-bisphosphate  (cytosol)

6. Sedoheptulose 1,7-bisphosphate D-glyceraldehyde-3-phosphate-lyase (FBA3), EC 4.1.2.13
   Sedoheptulose 1,7-bisphosphate <-> Dihydroxyacetone phosphate + D-Erythrose 4-phosphate  (cytosol)
   Genes: WP_092342969.1